Organism: Beta vulgaris
Source: MapMan bin assignment (PLAZA 5.0)

Subgroup 1 (7):
EL10Ac1g00775, EL10Ac2g02675, EL10Ac2g02959, EL10Ac7g15895, EL10Ac7g17123, EL10Ac7g17124, EL10Ac8g20043

Hydrolysis activating (1):
EL10Ac4g09696

Recycling (6):
EL10Ac1g00067, EL10Ac1g02286, EL10Ac2g04613, EL10Ac4g09963, EL10Ac4g10073, EL10Ac7g16485

Subgroup 4 (1):
EL10Ac4g09959

Kinase (1):
EL10Ac3g05937

Kinase co-activator (1):
EL10Ac4g09775

Kinase regulator (1):
EL10Ac5g12474

MapMan bin: Protein biosynthesis > translation initiation > Pre-Initiation Complex (PIC) module > eIF2 Met-tRNA binding factor activity
Identifier: 17.4.1.2
Parent bin: Protein biosynthesis > translation initiation > Pre-Initiation Complex (PIC) module
Child terms with annotated genes: Protein biosynthesis > translation initiation > Pre-Initiation Complex (PIC) module > eIF2 Met-tRNA binding factor activity > eIF2 Met-tRNA binding factor complex (7); Protein biosynthesis > translation initiation > Pre-Initiation Complex (PIC) module > eIF2 Met-tRNA binding factor activity > eIF2-GTP hydrolysis activating factor (eIF5) (1); Protein biosynthesis > translation initiation > Pre-Initiation Complex (PIC) module > eIF2 Met-tRNA binding factor activity > eIF2-GDP recycling complex (eIF2B) (6); Protein biosynthesis > translation initiation > Pre-Initiation Complex (PIC) module > eIF2 Met-tRNA binding factor activity > eIF2-regulatory factor (eIF5C) (1); Protein biosynthesis > translation initiation > Pre-Initiation Complex (PIC) module > eIF2 Met-tRNA binding factor activity > eIF2-alpha kinase (GCN2) (1); Protein biosynthesis > translation initiation > Pre-Initiation Complex (PIC) module > eIF2 Met-tRNA binding factor activity > eIF2-alpha kinase co-activator (ILITHYIA/GCN1) (1); Protein biosynthesis > translation initiation > Pre-Initiation Complex (PIC) module > eIF2 Met-tRNA binding factor activity > eIF2-alpha kinase regulator (GCN20) (1)
